AMP biosynthesis via de novo pathway in Malassezia pachydermatis

Class: Purine metabolism. Proteins placed by automatic annotation (unreviewed entries).

Sub-pathway: AMP from IMP
Step 1 of 2: adenylosuccinate synthase (EC 6.3.4.4). Genes: Malapachy_3591 (A0A0M9VR98)
  IMP + L-aspartate + GTP = N(6)-(1,2-dicarboxyethyl)-AMP + GDP + phosphate + 2 H(+) [RHEA:15753]
